Organism: Thiemannella venezuelensis. Proteins placed by automatic annotation (unreviewed entries).

Sub-pathway: L-valine from pyruvate
Step 1 of 4: acetolactate synthase (EC 2.2.1.6). Genes: FHS22_002323 (A0A841D0L8), FHS22_002322 (A0A841D3T2)
  2 pyruvate + H(+) = (2S)-2-acetolactate + CO2 [RHEA:25249]
Step 2 of 4: ketol-acid reductoisomerase (NADP(+)) (EC 1.1.1.86); ketol-acid reductoisomerase [NAD(P)(+)] (EC 1.1.1.383). Genes: ilvC (FHS22_002324, A0A841CZZ5)
  (2R)-2,3-dihydroxy-3-methylbutanoate + NADP(+) = (2S)-2-acetolactate + NADPH + H(+) [RHEA:22068]
  (2R,3R)-2,3-dihydroxy-3-methylpentanoate + NADP(+) = (S)-2-ethyl-2-hydroxy-3-oxobutanoate + NADPH + H(+) [RHEA:13493]
Step 3 of 4: dihydroxy-acid dehydratase (EC 4.2.1.9). Genes: ilvD (FHS22_001876, A0A841D374)
  (2R)-2,3-dihydroxy-3-methylbutanoate = 3-methyl-2-oxobutanoate + H2O [RHEA:24809]
  (2R,3R)-2,3-dihydroxy-3-methylpentanoate = (S)-3-methyl-2-oxopentanoate + H2O [RHEA:27694]
Step 4 of 4: branched-chain-amino-acid transaminase (EC 2.6.1.42). Genes: FHS22_002339 (A0A841D4H3)
  L-valine + 2-oxoglutarate = 3-methyl-2-oxobutanoate + L-glutamate [RHEA:24813]
  L-leucine + 2-oxoglutarate = 4-methyl-2-oxopentanoate + L-glutamate [RHEA:18321]
  L-isoleucine + 2-oxoglutarate = (S)-3-methyl-2-oxopentanoate + L-glutamate [RHEA:24801]

Pathway: L-valine biosynthesis (amino-acid biosynthesis) in Thiemannella venezuelensis.
